A KEGG organism pathway
Organism: Fuerstiella marisgermanici (Prokaryotes > Bacteria > Planctomycetota > Fuerstiella)
Genes are placed on KEGG's reference pathway by orthology. The organism may not use every step.

[Reactions]
  L-Tyrosine => L-Tyrosyl-tRNA(Tyr). ATP + L-Tyrosine + tRNA(Tyr) <=> AMP + Diphosphate + L-Tyrosyl-tRNA(Tyr) (R02918, EC 6.1.1.1). Catalysed by tyrosyl-tRNA synthetase: tyrS (Fuma_06383).
  L-Alanine => L-Alanyl-tRNA. ATP + L-Alanine + tRNA(Ala) <=> AMP + Diphosphate + L-Alanyl-tRNA (R03038, EC 6.1.1.7). Catalysed by alanyl-tRNA synthetase: alaS (Fuma_01611).
  L-Arginine => L-Arginyl-tRNA(Arg). ATP + L-Arginine + tRNA(Arg) <=> AMP + Diphosphate + L-Arginyl-tRNA(Arg) (R03646, EC 6.1.1.19). Catalysed by arginyl-tRNA synthetase: argS (Fuma_04906).
  L-Asparagine => L-Asparaginyl-tRNA(Asn). ATP + L-Asparagine + tRNA(Asn) <=> AMP + Diphosphate + L-Asparaginyl-tRNA(Asn) (R03648, EC 6.1.1.22). Catalysed by asparaginyl-tRNA synthetase: asnS (Fuma_04414).
  L-Asparaginyl-tRNA(Asn) => L-Aspartyl-tRNA(Asn). L-Asparaginyl-tRNA(Asn) + L-Glutamate + Orthophosphate + ADP <=> L-Aspartyl-tRNA(Asn) + L-Glutamine + ATP + H2O (R04212, EC 6.3.5.6). Catalysed by aspartyl-tRNA(Asn)/glutamyl-tRNA(Gln) amidotransferase subunit A: gatA (Fuma_03396); aspartyl-tRNA(Asn)/glutamyl-tRNA(Gln) amidotransferase subunit B: gatB (Fuma_02747); aspartyl-tRNA(Asn)/glutamyl-tRNA(Gln) amidotransferase subunit C: gatC (Fuma_03395).
  L-Cysteine => L-Cysteinyl-tRNA(Cys). ATP + L-Cysteine + tRNA(Cys) <=> AMP + Diphosphate + L-Cysteinyl-tRNA(Cys) (R03650, EC 6.1.1.16). Catalysed by cysteinyl-tRNA synthetase: cysS (Fuma_04125).
  L-Glutamine => Glutaminyl-tRNA. ATP + L-Glutamine + tRNA(Gln) <=> AMP + Diphosphate + Glutaminyl-tRNA (R03652, EC 6.1.1.18). Catalysed by glutaminyl-tRNA synthetase: glnS (Fuma_03960).
  Glutaminyl-tRNA => L-Glutamyl-tRNA(Gln). Glutaminyl-tRNA + L-Glutamate + Orthophosphate + ADP <=> L-Glutamyl-tRNA(Gln) + L-Glutamine + ATP + H2O (R03905, EC 6.3.5.7). Catalysed by aspartyl-tRNA(Asn)/glutamyl-tRNA(Gln) amidotransferase subunit A: gatA; aspartyl-tRNA(Asn)/glutamyl-tRNA(Gln) amidotransferase subunit B: gatB; aspartyl-tRNA(Asn)/glutamyl-tRNA(Gln) amidotransferase subunit C: gatC.
  Glycine => Glycyl-tRNA(Gly). ATP + Glycine + tRNA(Gly) <=> AMP + Diphosphate + Glycyl-tRNA(Gly) (R03654, EC 6.1.1.14). Catalysed by glycyl-tRNA synthetase: glyQS (Fuma_01049).
  L-Histidine => L-Histidyl-tRNA(His). ATP + L-Histidine + tRNA(His) <=> AMP + Diphosphate + L-Histidyl-tRNA(His) (R03655, EC 6.1.1.21). Catalysed by histidyl-tRNA synthetase: hisS (Fuma_04500).
  L-Isoleucine => L-Isoleucyl-tRNA(Ile). ATP + L-Isoleucine + tRNA(Ile) <=> AMP + Diphosphate + L-Isoleucyl-tRNA(Ile) (R03656, EC 6.1.1.5). Catalysed by isoleucyl-tRNA synthetase: ileS (Fuma_00179).
  L-Leucine => L-Leucyl-tRNA. ATP + L-Leucine + tRNA(Leu) <=> AMP + Diphosphate + L-Leucyl-tRNA (R03657, EC 6.1.1.4). Catalysed by leucyl-tRNA synthetase: leuS (Fuma_03278).
  L-Lysine => L-Lysyl-tRNA. ATP + L-Lysine + tRNA(Lys) <=> AMP + Diphosphate + L-Lysyl-tRNA (R03658, EC 6.1.1.6). Catalysed by lysyl-tRNA synthetase, class II: lysS (Fuma_04742).
  L-Methionine => L-Methionyl-tRNA. ATP + L-Methionine + tRNA(Met) <=> AMP + Diphosphate + L-Methionyl-tRNA (R03659, EC 6.1.1.10). Catalysed by methionyl-tRNA synthetase: metG (Fuma_02746).
  L-Methionyl-tRNA + 10-Formyltetrahydrofolate <=> Tetrahydrofolate + N-Formylmethionyl-tRNA (R03940, EC 2.1.2.9). Catalysed by methionyl-tRNA formyltransferase: arnA (Fuma_04726), fmt_1 (Fuma_03719), fmt_2 (Fuma_05598).
  L-Phenylalanine => L-Phenylalanyl-tRNA(Phe). ATP + L-Phenylalanine + tRNA(Phe) <=> AMP + Diphosphate + L-Phenylalanyl-tRNA(Phe) (R03660, EC 6.1.1.20). Catalysed by phenylalanyl-tRNA synthetase alpha chain: pheS (Fuma_06637); phenylalanyl-tRNA synthetase beta chain: pheT (Fuma_04823).
  L-Proline => L-Prolyl-tRNA(Pro). ATP + L-Proline + tRNA(Pro) <=> AMP + Diphosphate + L-Prolyl-tRNA(Pro) (R03661, EC 6.1.1.15). Catalysed by prolyl-tRNA synthetase: proS (Fuma_05314).
  L-Serine => L-Seryl-tRNA(Ser). ATP + L-Serine + tRNA(Ser) <=> AMP + Diphosphate + L-Seryl-tRNA(Ser) (R03662, EC 6.1.1.11). Catalysed by seryl-tRNA synthetase: serS (Fuma_01210).
  L-Threonine => L-Threonyl-tRNA(Thr). ATP + L-Threonine + tRNA(Thr) <=> AMP + Diphosphate + L-Threonyl-tRNA(Thr) (R03663, EC 6.1.1.3). Catalysed by threonyl-tRNA synthetase: thrS (Fuma_03169).
  L-Tryptophan => L-Tryptophanyl-tRNA(Trp). ATP + L-Tryptophan + tRNA(Trp) <=> AMP + Diphosphate + L-Tryptophanyl-tRNA(Trp) (R03664, EC 6.1.1.2). Catalysed by tryptophanyl-tRNA synthetase: trpS (Fuma_02383).
  L-Valine => L-Valyl-tRNA(Val). ATP + L-Valine + tRNA(Val) <=> AMP + Diphosphate + L-Valyl-tRNA(Val) (R03665, EC 6.1.1.9). Catalysed by valyl-tRNA synthetase: valS (Fuma_03356).
  L-Aspartate => L-Aspartyl-tRNA(Asp). tRNA(Asp) + L-Aspartate + ATP <=> L-Aspartyl-tRNA(Asp) + Diphosphate + AMP (R05577, EC 6.1.1.12). Catalysed by aspartyl-tRNA synthetase: aspS (Fuma_06585).
  L-Glutamate => L-Glutamyl-tRNA(Glu). tRNA(Glu) + L-Glutamate + ATP <=> L-Glutamyl-tRNA(Glu) + Diphosphate + AMP (R05578, EC 6.1.1.17). Catalysed by glutamyl-tRNA synthetase: gltX (Fuma_03176).
  L-Serine => L-Seryl-tRNA(Sec). ATP + L-Serine + tRNA(Sec) <=> AMP + Diphosphate + L-Seryl-tRNA(Sec) (R08218, EC 6.1.1.11). Catalysed by seryl-tRNA synthetase: serS.
  L-Seryl-tRNA(Sec) => L-Selenocysteinyl-tRNA(Sec). L-Seryl-tRNA(Sec) + Selenophosphoric acid <=> L-Selenocysteinyl-tRNA(Sec) + Orthophosphate (R08219, EC 2.9.1.1). Catalysed by L-seryl-tRNA(Ser) seleniumtransferase: selA (Fuma_01202).

[Other genes on the map]
  Fuma_03982: tRNA-Ala [K14218]
  Fuma_05385: tRNA-Ala [K14218]
  Fuma_04614: tRNA-Arg [K14219]
  Fuma_03052: tRNA-Arg [K14219]
  Fuma_03774: tRNA-Arg [K14219]
  Fuma_06425: tRNA-Asn [K14220]
  Fuma_06602: tRNA-Asp [K14221]
  Fuma_04550: tRNA-Gln [K14223]
  Fuma_02790: tRNA-Glu [K14224]
  Fuma_00035: tRNA-Gly [K14225]
  Fuma_03865: tRNA-Gly [K14225]
  Fuma_05737: tRNA-Gly [K14225]
  Fuma_01724: tRNA-Leu [K14228]
  Fuma_01833: tRNA-Lys [K14229]
  Fuma_04241: tRNA-Lys [K14229]
  Fuma_03943: tRNA-Met [K14230]
  Fuma_06021: tRNA-Met [K14230]
  Fuma_04782: tRNA-Phe [K14231]
  Fuma_00138: tRNA-Pro [K14232]
  Fuma_03729: tRNA-Pro [K14232]
  Fuma_01965: tRNA-Ser [K14233]
  Fuma_00314: tRNA-Ser [K14233]
  Fuma_05739: tRNA-Thr [K14234]
  Fuma_05736: tRNA-Thr [K14234]
  Fuma_05734: tRNA-Trp [K14235]
  Fuma_05738: tRNA-Tyr [K14236]
  Fuma_05507: tRNA-Val [K14237]
  Fuma_02655: tRNA-Val [K14237]
  Fuma_01136: tRNA-Sec [K14238]

Name of this pathway: Aminoacyl-tRNA biosynthesis - Fuerstiella marisgermanici
KEGG pathway fmr00970
Class: Genetic Information Processing > Translation
